Fe-Mo cofactor biosynthesis in Rhizobium altiplani

Class: Cofactor biosynthesis. Proteins placed by automatic annotation (unreviewed entries).

Other members. Genes: AS026_05090 (A0A109JNW6), AS026_27885 (A0A109K307), AS026_27880 (A0A125QA91)
